MapMan bin: Carbohydrate metabolism > plastidial glycolysis > fructose-1,6-bisphosphate aldolase
Species: Physcomitrium patens
Database: MapMan bin assignment (PLAZA 5.0)
Identifier: 3.12.2
Parent bin: Carbohydrate metabolism > plastidial glycolysis

Genes assigned to this bin (5):
- Pp3c1_29630
- LOC112274252 (fructose-bisphosphate aldolase 1, chloroplastic)
- Pp3c1_29650
- Pp3c18_18400
- LOC112279073 (fructose-bisphosphate aldolase 1, chloroplastic)
